C5-Branched dibasic acid metabolism - Natronosalvus rutilus
KEGG pathway sawl00660
Organism: Natronosalvus rutilus (Prokaryotes > Archaea > Methanobacteriota > Natronosalvus)
The steps and any description are KEGG's general ones. This genome's genes are matched to them by orthology.
Class: Metabolism > Carbohydrate metabolism

Isoleucine biosynthesis, pyruvate => 2-oxobutanoate (module M00535, complete in this genome):
(1) Pyruvate => (R)-2-Methylmalate. Acetyl-CoA + Pyruvate + H2O <=> (R)-2-Methylmalate + CoA (R07399, EC 2.3.3.21). Catalysed by (R)-citramalate synthase: NGM29_12565.
(2) (R)-2-Methylmalate <=> 2-Methylmaleate. (R)-2-Methylmalate <=> 2-Methylmaleate + H2O (R03896, EC 4.2.1.35). Catalysed by 3-isopropylmalate/(R)-2-methylmalate dehydratase large subunit: leuC (NGM29_07700); 3-isopropylmalate/(R)-2-methylmalate dehydratase small subunit: leuD (NGM29_07695).
(3) 2-Methylmaleate <=> D-erythro-3-Methylmalate. 2-Methylmaleate + H2O <=> D-erythro-3-Methylmalate (R03898, EC 4.2.1.35). Catalysed by 3-isopropylmalate/(R)-2-methylmalate dehydratase large subunit: leuC; 3-isopropylmalate/(R)-2-methylmalate dehydratase small subunit: leuD.
(4) D-erythro-3-Methylmalate <=> 2-Oxobutanoate. 2-Oxobutanoate + CO2 + NADH + H+ <=> D-erythro-3-Methylmalate + NAD+ (R00994, EC 1.1.1.85). Catalysed by 3-isopropylmalate dehydrogenase: NGM29_07655.

Further reactions:
Pyruvate => (S)-2-Acetolactate. (S)-2-Acetolactate + CO2 <=> 2 Pyruvate (R00226, EC 2.2.1.6). Catalysed by acetolactate synthase I/II/III large subunit: NGM29_06620, ilvB (NGM29_07720), NGM29_07775, NGM29_11155; acetolactate synthase I/III small subunit: ilvN (NGM29_07715).
L-threo-3-Methylaspartate <=> L-Glutamate (R00262, EC 5.4.99.1). Catalysed by methylaspartate mutase sigma subunit: glmS (NGM29_08790); methylaspartate mutase epsilon subunit: NGM29_08785.
Propanoyl-CoA + Glyoxylate <=> L-erythro-3-Methylmalyl-CoA (R00934, EC 4.1.3.24). Catalysed by beta-methylmalyl-CoA/(S)-malyl-CoA lyase: NGM29_08770.
L-erythro-3-Methylmalyl-CoA <=> 2-Methylfumaryl-CoA. L-erythro-3-Methylmalyl-CoA <=> 2-Methylfumaryl-CoA + H2O (R05076, EC 4.2.1.148). Catalysed by 2-methylfumaryl-CoA hydratase: NGM29_08775.
Itaconate <=> Itaconyl-CoA. ATP + Itaconate + CoA <=> ADP + Orthophosphate + Itaconyl-CoA (R02404, EC 6.2.1.5). Catalysed by succinyl-CoA synthetase alpha subunit: sucD (NGM29_10120); succinyl-CoA synthetase beta subunit: sucC (NGM29_10125).
L-threo-3-Methylaspartate => Mesaconate. L-threo-3-Methylaspartate <=> Mesaconate + Ammonia (R03696, EC 4.3.1.2). Catalysed by methylaspartate ammonia-lyase: NGM29_08780.

Modules complete in this genome:
Isoleucine biosynthesis, pyruvate => 2-oxobutanoate (M00535)
